RNA processing > pre-mRNA splicing > U2-type-intron-specific major spliceosome > U1 small nuclear ribonucleoprotein particle (snRNP) > accessory protein activities
Vanilla planifolia, MapMan bin assignment (PLAZA 5.0)

Identifier: 16.2.1.1.5
Parent bin: RNA processing > pre-mRNA splicing > U2-type-intron-specific major spliceosome > U1 small nuclear ribonucleoprotein particle (snRNP)
Child terms with annotated genes: RNA processing > pre-mRNA splicing > U2-type-intron-specific major spliceosome > U1 small nuclear ribonucleoprotein particle (snRNP) > accessory protein activities > pre-mRNA splicing factor (RBM25) (2); RNA processing > pre-mRNA splicing > U2-type-intron-specific major spliceosome > U1 small nuclear ribonucleoprotein particle (snRNP) > accessory protein activities > pre-mRNA-processing protein (LUC7) (2); RNA processing > pre-mRNA splicing > U2-type-intron-specific major spliceosome > U1 small nuclear ribonucleoprotein particle (snRNP) > accessory protein activities > pre-mRNA-processing protein (PRP39) (3); RNA processing > pre-mRNA splicing > U2-type-intron-specific major spliceosome > U1 small nuclear ribonucleoprotein particle (snRNP) > accessory protein activities > pre-mRNA-processing protein (PRP40A/B) (2); RNA processing > pre-mRNA splicing > U2-type-intron-specific major spliceosome > U1 small nuclear ribonucleoprotein particle (snRNP) > accessory protein activities > pre-mRNA-processing protein (PRP40C) (1)

RNA processing > pre-mRNA splicing > U2-type-intron-specific major spliceosome > U1 small nuclear ribonucleoprotein particle (snRNP) > accessory protein activities > pre-mRNA splicing factor (RBM25) (2):
HPP92_019184, HPP92_019185

RNA processing > pre-mRNA splicing > U2-type-intron-specific major spliceosome > U1 small nuclear ribonucleoprotein particle (snRNP) > accessory protein activities > pre-mRNA-processing protein (LUC7) (2):
HPP92_004648, HPP92_025863

RNA processing > pre-mRNA splicing > U2-type-intron-specific major spliceosome > U1 small nuclear ribonucleoprotein particle (snRNP) > accessory protein activities > pre-mRNA-processing protein (PRP39) (3):
- HPP92_019939
- HPP92_020285
- HPP92_021812

RNA processing > pre-mRNA splicing > U2-type-intron-specific major spliceosome > U1 small nuclear ribonucleoprotein particle (snRNP) > accessory protein activities > pre-mRNA-processing protein (PRP40A/B) (2):
- HPP92_002487
- HPP92_012932

RNA processing > pre-mRNA splicing > U2-type-intron-specific major spliceosome > U1 small nuclear ribonucleoprotein particle (snRNP) > accessory protein activities > pre-mRNA-processing protein (PRP40C) (1):
- HPP92_015160
